MapMan bin: Chromatin organisation > nucleosome remodeling > ETL1 chromatin remodeling complex
Species: Chenopodium quinoa
Database: MapMan bin assignment (PLAZA 5.0)
Identifier: 12.4.6
Parent bin: Chromatin organisation > nucleosome remodeling
Child terms with annotated genes: Chromatin organisation > nucleosome remodeling > ETL1 chromatin remodeling complex > ATPase component Etl1 (2)

Chromatin organisation > nucleosome remodeling > ETL1 chromatin remodeling complex > ATPase component Etl1 (2):
AUR62017783, LOC110681879
